Path2Models BMID000000141663: Carotenoid biosynthesis
Organism: Cronobacter turicensis (strain DSM 18703 / LMG 23827 / z3032)
13 reactions and 5 genes.
The model assigns no subsystems; reactions are grouped by the KEGG pathway of their KEGG reaction, so a group may be only a fragment of its pathway. Arrows are two-way because the pipeline did not curate directions.

- 2 H(+) + 2 UDP + zeaxanthin bis(beta-D-glucoside) ⇌ zeaxanthin + 2 UDP-D-glucose(2-) in the intracellular. UDP-glucose:zeaxanthin beta-D-glucosyltransferase (EC 2.4.1.276), encoded by CTU_35410.
- all-trans-beta-carotene ⇌ gamma-carotene in the intracellular. carotenoid beta-end group lyase (decyclizing) (EC 5.5.1.19), encoded by CTU_35420.
- lycopene ⇌ gamma-carotene in the intracellular. carotenoid beta-end group lyase (decyclizing) (EC 5.5.1.19), encoded by CTU_35420.
- delta-carotene ⇌ alpha-carotene in the intracellular. carotenoid beta-end group lyase (decyclizing) (EC 5.5.1.-, 5.5.1.19), encoded by CTU_35420.
- 2 Geranylgeranyl diphosphate ⇌ diphosphate(3-) + (1R,2R,3R)-prephytoene diphosphate in the intracellular. Geranylgeranyl-diphosphate:geranylgeranyl-diphosphate geranylgeranyltransferase (EC 2.5.1.32, 2.5.1.99), encoded by CTU_35440 or MetaCyc_GI0P_3635_MONOMER.
- diphosphate(3-) + 15-cis-phytoene ⇌ (1R,2R,3R)-prephytoene diphosphate in the intracellular. prephytoene diphosphate:geranylgeranyl-diphosphate geranylgeranyltransferase (EC 2.5.1.32), encoded by CTU_35440 or MetaCyc_GI0P_3635_MONOMER.
- diphosphate(3-) + all-trans-phytoene ⇌ (1R,2R,3R)-prephytoene diphosphate in the intracellular. prephytoene diphosphate:geranylgeranyl-diphosphate geranylgeranyltransferase (EC 2.5.1.32, 2.5.1.99), encoded by CTU_35440.
- beta-zeacarotene ⇌ 7,8-Dihydro-beta-carotene in the intracellular. carotenoid beta-end group lyase (decyclizing) (EC 5.5.1.19), encoded by CTU_35420.
- neurosporene ⇌ beta-zeacarotene in the intracellular. carotenoid beta-end group lyase (decyclizing) (EC 5.5.1.-, 5.5.1.19), encoded by CTU_35420.
- 15-cis-phytoene + an oxidized electron acceptor ⇌ all-trans-phytofluene + AH2 in the intracellular. 15-cis-phytoene:acceptor oxidoreductase (EC 1.3.99.-, 1.3.99.28, 1.3.99.29, 1.3.99.30, 1.3.99.31), encoded by CTU_35430.
- all-trans-zeta-carotene + AH2 ⇌ all-trans-phytofluene + an oxidized electron acceptor in the intracellular. 15-cis-phytoene:acceptor oxidoreductase (EC 1.3.5.5, 1.3.99.-, 1.3.99.28, 1.3.99.29, 1.3.99.30, 1.3.99.31), encoded by CTU_35430.
- 2 H2O + lycopene + an oxidized electron acceptor ⇌ AH2 + dioxygen + neurosporene in the intracellular. Neurosporene, hydrogen-donor:oxygen oxidoreductase (EC 1.3.5.6, 1.3.99.26, 1.3.99.30, 1.3.99.31), encoded by CTU_35430.
- 2 H2O + an oxidized electron acceptor + neurosporene ⇌ all-trans-zeta-carotene + AH2 + dioxygen in the intracellular. zeta-Carotene, hydrogen-donor:oxygen oxidoreductase (EC 1.3.5.6, 1.3.99.26, 1.3.99.28, 1.3.99.30, 1.3.99.31), encoded by CTU_35430.

Genes: CTU_35420, CTU_35410, CTU_35440, MetaCyc_GI0P_3635_MONOMER, CTU_35430